Glycerophospholipid metabolism in Mycoplasma penetrans HF 2
Subsystem of EMBL GEMs Mycoplasma penetrans HF 2, a genome-scale metabolic model of Mycoplasma penetrans HF 2. It holds 71 reactions and 9 genes.
The model file names no subsystems; reactions are grouped by the subsystem or pathway that their identifiers have in BiGG, VMH, KEGG or MetaCyc, so a group may be only a fragment of its pathway.

reaction | equation | compartment | EC | gene rule | PMID
2-acyl-glycerophospho-ethanolamine acyltransferase (n-C14:1) | 2-Acyl-sn-glycero-3-phosphoethanolamine (n-C14:1) + ATP + Tetradecenoate (n-C14:1) => AMP + Phosphatidylethanolamine (ditetradec-7-enoyl, n-C14:1) + Diphosphate | cytosol | - | - | -
Acyl-(acyl carrier protein):phosphate acyltransferase (C12:0) | Dodecanoyl-ACP (n-C12:0ACP) + H+ + Phosphate => Acyl carrier protein + Dodecanoly-phosphate (n-C12:0) | cytosol | - | WP_011077191.1 | -
Acyl-phosphate:glycerol-3-phosphate acyltransferase (C12:0) | Dodecanoly-phosphate (n-C12:0) + Glycerol 3-phosphate => 1-dodecanoyl-sn-glycerol 3-phosphate + H+ + Phosphate | cytosol | - | WP_011077228.1 | -
1-tetradecanoyl-sn-glycerol 3-phosphate O-acyltransferase (n-C12:0) | 1-dodecanoyl-sn-glycerol 3-phosphate + Dodecanoyl-ACP (n-C12:0ACP) => Acyl carrier protein + 1,2-didodecanoyl-sn-glycerol 3-phosphate | cytosol | 2.3.1.51 | WP_011076863.1 | -
Acyl-(acyl carrier protein):phosphate acyltransferase (C14:0) | H+ + Myristoyl-ACP (n-C14:0ACP) + Phosphate => Acyl carrier protein + Tetradecanoyl-phosphate (n-C14:0) | cytosol | - | WP_011077191.1 | -
Acyl-phosphate:glycerol-3-phosphate acyltransferase (C14:0) | Glycerol 3-phosphate + Tetradecanoyl-phosphate (n-C14:0) => 1-tetradecanoyl-sn-glycerol 3-phosphate + H+ + Phosphate | cytosol | - | WP_011077228.1 | -
1-tetradecanoyl-sn-glycerol 3-phosphate O-acyltransferase (n-C14:0) | 1-tetradecanoyl-sn-glycerol 3-phosphate + Myristoyl-ACP (n-C14:0ACP) => Acyl carrier protein + 1,2-ditetradecanoyl-sn-glycerol 3-phosphate | cytosol | 2.3.1.51 | WP_011076863.1 | -
CDP-diacylglycerol synthetase (n-C14:0) | CTP + H+ + 1,2-ditetradecanoyl-sn-glycerol 3-phosphate => CDP-1,2-ditetradecanoylglycerol + Diphosphate | cytosol | 2.7.7.41 | WP_011077407.1 or WP_011077770.1 | -
Phosphatidylglycerol synthase (n-C14:0) | CDP-1,2-ditetradecanoylglycerol + Glycerol 3-phosphate => CMP + H+ + Phosphatidylglycerophosphate (ditetradecanoyl, n-C14:0) | cytosol | - | - | -
Acyl-(acyl carrier protein):phosphate acyltransferase (C16:0) | H+ + Palmitoyl-ACP (n-C16:0ACP) + Phosphate => Acyl carrier protein + Hexadecanoyl-phosphate (n-C16:0) | cytosol | - | WP_011077191.1 | -
Acyl-phosphate:glycerol-3-phosphate acyltransferase (C16:0) | Glycerol 3-phosphate + Hexadecanoyl-phosphate (n-C16:0) => 1-hexadecanoyl-sn-glycerol 3-phosphate + H+ + Phosphate | cytosol | - | WP_011077228.1 | -
1-hexadecanoyl-sn-glycerol 3-phosphate O-acyltransferase (n-C16:0) | 1-hexadecanoyl-sn-glycerol 3-phosphate + Palmitoyl-ACP (n-C16:0ACP) => Acyl carrier protein + 1,2-dihexadecanoyl-sn-glycerol 3-phosphate | cytosol | 2.3.1.51 | WP_011076863.1 | -
CDP-diacylglycerol synthetase (n-C16:0) | CTP + H+ + 1,2-dihexadecanoyl-sn-glycerol 3-phosphate => CDP-1,2-dihexadecanoylglycerol + Diphosphate | cytosol | 2.7.7.41 | WP_011077407.1 or WP_011077770.1 | -
Phosphatidylglycerol synthase (n-C16:0) | CDP-1,2-dihexadecanoylglycerol + Glycerol 3-phosphate => CMP + H+ + Phosphatidylglycerophosphate (dihexadecanoyl, n-C16:0) | cytosol | 2.7.8.5 | WP_011077231.1 | -
Phosphatidylglycerol phosphate phosphatase (n-C16:0) | H2O + Phosphatidylglycerophosphate (dihexadecanoyl, n-C16:0) => Phosphatidylglycerol (dihexadecanoyl, n-C16:0) + Phosphate | cytosol | 3.1.3.27 | - | -
Acyl-(acyl carrier protein):phosphate acyltransferase (C16:1) | H+ + Cis-hexadec-9-enoyl-[acyl-carrier protein] (n-C16:1) + Phosphate => Acyl carrier protein + Hexadecanoyl-phosphate (n-C16:1) | cytosol | - | WP_011077191.1 | -
Acyl-phosphate:glycerol-3-phosphate acyltransferase (C16:1) | Glycerol 3-phosphate + Hexadecanoyl-phosphate (n-C16:1) => 1-hexadec-9-enoyl-sn-glycerol 3-phosphate + H+ + Phosphate | cytosol | - | WP_011077228.1 | -
1-hexadec-7-enoyl-sn-glycerol 3-phosphate O-acyltransferase (n-C16:1) | 1-hexadec-9-enoyl-sn-glycerol 3-phosphate + Cis-hexadec-9-enoyl-[acyl-carrier protein] (n-C16:1) => Acyl carrier protein + 1,2-dihexadec-9-enoyl-sn-glycerol 3-phosphate | cytosol | 2.3.1.51 | WP_011076863.1 | -
CDP-diacylglycerol synthetase (n-C16:1) | CTP + H+ + 1,2-dihexadec-9-enoyl-sn-glycerol 3-phosphate => CDP-1,2-dihexadec-9-enoylglycerol + Diphosphate | cytosol | 2.7.7.41 | WP_011077407.1 or WP_011077770.1 | -
CDP-Diacylglycerol pyrophostatase (n-C16:1) | CDP-1,2-dihexadec-9-enoylglycerol + H2O => CMP + 2 H+ + 1,2-dihexadec-9-enoyl-sn-glycerol 3-phosphate | cytosol | 3.6.1.26 | - | -
Acyl-(acyl carrier protein):phosphate acyltransferase (C18:0) | H+ + Octadecanoyl-ACP (n-C18:0ACP) + Phosphate => Acyl carrier protein + Octadecanoyl-phosphate (n-C18:0) | cytosol | - | WP_011077191.1 | -
Acyl-phosphate:glycerol-3-phosphate acyltransferase (C18:0) | Glycerol 3-phosphate + Octadecanoyl-phosphate (n-C18:0) => 1-octadecanoyl-sn-glycerol 3-phosphate + H+ + Phosphate | cytosol | - | WP_011077228.1 | -
1-octadecanoyl-sn-glycerol 3-phosphate O-acyltransferase (n-C18:0) | 1-octadecanoyl-sn-glycerol 3-phosphate + Octadecanoyl-ACP (n-C18:0ACP) => Acyl carrier protein + 1,2-dioctadecanoyl-sn-glycerol 3-phosphate | cytosol | 2.3.1.51 | WP_011076863.1 | -
CDP-diacylglycerol synthetase (n-C18:0) | CTP + H+ + 1,2-dioctadecanoyl-sn-glycerol 3-phosphate => CDP-1,2-dioctadecanoylglycerol + Diphosphate | cytosol | 2.7.7.41 | WP_011077407.1 or WP_011077770.1 | -
Phosphatidylserine syntase (n-C18:0) | CDP-1,2-dioctadecanoylglycerol + L-Serine => CMP + H+ + Phosphatidylserine (dioctadecanoyl, n-C18:0) | cytosol | 2.7.8.8 | - | -
Phosphatidylserine decarboxylase (n-C18:0) | H+ + Phosphatidylserine (dioctadecanoyl, n-C18:0) => CO2 + Phosphatidylethanolamine (dioctadecanoyl, n-C18:0) | cytosol | 4.1.1.65 | - | -
Acyl-(acyl carrier protein):phosphate acyltransferase (C18:1) | H+ + Cis-octadec-11-enoyl-[acyl-carrier protein] (n-C18:1) + Phosphate => Acyl carrier protein + Octadecanoyl-phosphate (n-C18:1) | cytosol | - | WP_011077191.1 | -
Acyl-phosphate:glycerol-3-phosphate acyltransferase (C18:1) | Glycerol 3-phosphate + Octadecanoyl-phosphate (n-C18:1) => 1-octadec-11-enoyl-sn-glycerol 3-phosphate + H+ + Phosphate | cytosol | - | WP_011077228.1 | -
1-octadec-7-enoyl-sn-glycerol 3-phosphate O-acyltransferase (n-C18:1) | 1-octadec-11-enoyl-sn-glycerol 3-phosphate + Cis-octadec-11-enoyl-[acyl-carrier protein] (n-C18:1) => Acyl carrier protein + 1,2-dioctadec-11-enoyl-sn-glycerol 3-phosphate | cytosol | 2.3.1.51 | WP_011076863.1 | -
CDP-diacylglycerol synthetase (n-C18:1) | CTP + H+ + 1,2-dioctadec-11-enoyl-sn-glycerol 3-phosphate => CDP-1,2-dioctadec-11-enoylglycerol + Diphosphate | cytosol | 2.7.7.41 | WP_011077407.1 or WP_011077770.1 | -
Phosphatidylserine syntase (n-C18:1) | CDP-1,2-dioctadec-11-enoylglycerol + L-Serine => CMP + H+ + Phosphatidylserine (dioctadec-11-enoyl, n-C18:1) | cytosol | 2.7.8.8 | - | -
Phosphatidylserine decarboxylase (n-C18:1) | H+ + Phosphatidylserine (dioctadec-11-enoyl, n-C18:1) => CO2 + Phosphatidylethanolamine (dioctadec-11-enoyl, n-C18:1) | cytosol | 4.1.1.65 | - | -
Diacylglycerol kinase (n-C12:0) | 1,2-Diacyl-sn-glycerol (didodecanoyl, n-C12:0) + ATP => ADP + H+ + 1,2-didodecanoyl-sn-glycerol 3-phosphate | cytosol | - | - | -
Lysophospholipase L2 (2-acylglycerophosphotidate, n-C14:0) | 2-tetradecanoyl-sn-glycerol 3-phosphate + H2O => Glycerol 3-phosphate + 2 H+ + Tetradecanoate (n-C14:0) | cytosol | 3.1.1.5 | - | -
Glycerol-3-phosphate acyltransferase (C12:0) | Dodecanoyl-ACP (n-C12:0ACP) + Glycerol 3-phosphate => 1-dodecanoyl-sn-glycerol 3-phosphate + Acyl carrier protein | cytosol | 2.3.1.15 | WP_011077191.1 | -
Glycerol-3-phosphate acyltransferase (C14:0) | Glycerol 3-phosphate + Myristoyl-ACP (n-C14:0ACP) => 1-tetradecanoyl-sn-glycerol 3-phosphate + Acyl carrier protein | cytosol | 2.3.1.15 | WP_011077191.1 | -
Glycerol-3-phosphate acyltransferase (C16:0) | Glycerol 3-phosphate + Palmitoyl-ACP (n-C16:0ACP) => 1-hexadecanoyl-sn-glycerol 3-phosphate + Acyl carrier protein | cytosol | 2.3.1.15 | WP_011077191.1 | -
Glycerol-3-phosphate acyltransferase (C16:1) | Glycerol 3-phosphate + Cis-hexadec-9-enoyl-[acyl-carrier protein] (n-C16:1) => 1-hexadec-9-enoyl-sn-glycerol 3-phosphate + Acyl carrier protein | cytosol | 2.3.1.15 | WP_011077191.1 | -
Glycerol-3-phosphate acyltransferase (C18:0) | Glycerol 3-phosphate + Octadecanoyl-ACP (n-C18:0ACP) => 1-octadecanoyl-sn-glycerol 3-phosphate + Acyl carrier protein | cytosol | 2.3.1.15 | WP_011077191.1 | -
Glycerol-3-phosphate acyltransferase (C18:1) | Glycerol 3-phosphate + Cis-octadec-11-enoyl-[acyl-carrier protein] (n-C18:1) => 1-octadec-11-enoyl-sn-glycerol 3-phosphate + Acyl carrier protein | cytosol | 2.3.1.15 | WP_011077191.1 | -
Glycerol-3-phosphate dehydrogenase (NAD) | Glycerol 3-phosphate + NAD+ <=> Dihydroxyacetone phosphate + H+ + NADH | cytosol | 1.1.1.94 | WP_011077057.1 or WP_011077457.1 | -
2-acyl-glycerophospho-ethanolamine acyltransferase (n-C14:0) | 2-Acyl-sn-glycero-3-phosphoethanolamine (n-C14:0) + ATP + Tetradecanoate (n-C14:0) => AMP + Phosphatidylethanolamine (ditetradecanoyl, n-C14:0) + Diphosphate | cytosol | - | - | -
Lysophospholipase L2 (2-acylglycerophosphotidate, n-C16:0) | 2-hexadecanoyl-sn-glycerol 3-phosphate + H2O => Glycerol 3-phosphate + 2 H+ + Hexadecanoate (n-C16:0) | cytosol | 3.1.1.5 | - | -
2-acyl-glycerophospho-ethanolamine acyltransferase (n-C16:0) | 2-Acyl-sn-glycero-3-phosphoethanolamine (n-C16:0) + ATP + Hexadecanoate (n-C16:0) => AMP + Phosphatidylethanolamine (dihexadecanoyl, n-C16:0) + Diphosphate | cytosol | 2.3.1.40 | - | -
Lysophospholipase L2 (2-acylglycerophosphotidate, n-C18:0) | 2-octadecanoyl-sn-glycerol 3-phosphate + H2O => Glycerol 3-phosphate + 2 H+ + Octadecanoate (n-C18:0) | cytosol | 3.1.1.5 | - | -
Lysophospholipase L2 (2-acylglycerophosphotidate, n-C18:1) | 2-octadec-11-enoyl-sn-glycerol 3-phosphate + H2O => Glycerol 3-phosphate + 2 H+ + Octadecenoate (n-C18:1) | cytosol | - | - | -
Lysophospholipase L2 (2-acylglycerophosphoethanolamine, n-C18:0) | 2-Acyl-sn-glycero-3-phosphoethanolamine (n-C18:0) + H2O => Sn-Glycero-3-phosphoethanolamine + H+ + Octadecanoate (n-C18:0) | cytosol | 3.1.1.5 | - | -
Glycerophosphodiester phosphodiesterase (Glycerophosphoethanolamine) | Sn-Glycero-3-phosphoethanolamine + H2O => Ethanolamine + Glycerol 3-phosphate + H+ | cytosol | 3.1.4.46 | WP_011077397.1 | -
Lysophospholipase L2 (2-acylglycerophosphoethanolamine, n-C18:1) | 2-Acyl-sn-glycero-3-phosphoethanolamine (n-C18:1) + H2O => Sn-Glycero-3-phosphoethanolamine + H+ + Octadecenoate (n-C18:1) | cytosol | - | - | -
Lysophospholipase L2 (2-acylglycerophosphoglycerol, n-C14:0) | 2-Acyl-sn-glycero-3-phosphoglycerol (n-C14:0) + H2O => Glycerophosphoglycerol + H+ + Tetradecanoate (n-C14:0) | cytosol | - | - | -
Glycerophosphodiester phosphodiesterase (Glycerophosphoglycerol) | Glycerophosphoglycerol + H2O => Glycerol + Glycerol 3-phosphate + H+ | cytosol | 3.1.4.46 | WP_011077397.1 | -
Phosphatidate phosphatase (periplasmic, n-C12:0) | H2O + 1,2-didodecanoyl-sn-glycerol 3-phosphate => 1,2-Diacyl-sn-glycerol (didodecanoyl, n-C12:0) + Phosphate | periplasm | - | - | -
Phosphatidylglycerol phosphate phosphatase (periplasm, n-C14:0) | H2O + Phosphatidylglycerophosphate (ditetradecanoyl, n-C14:0) => Phosphatidylglycerol (ditetradecanoyl, n-C14:0) + Phosphate | periplasm | - | - | -
Phospholipase A1 (phosphatidylglycerol, n-C14:0) (periplasm) | H2O + Phosphatidylglycerol (ditetradecanoyl, n-C14:0) => 2-Acyl-sn-glycero-3-phosphoglycerol (n-C14:0) + H+ + Tetradecanoate (n-C14:0) | periplasm | - | - | -
Phosphatidylglycerol phosphate phosphatase (periplasm, n-C16:0) | H2O + Phosphatidylglycerophosphate (dihexadecanoyl, n-C16:0) => Phosphatidylglycerol (dihexadecanoyl, n-C16:0) + Phosphate | periplasm | 3.1.3.27 | - | -
Cardiolipin synthase (periplasmic, n-C16:0) | 2 Phosphatidylglycerol (dihexadecanoyl, n-C16:0) <=> Cardiolipin (tetrahexadecanoyl, n-C16:0) + Glycerol | periplasm | - | - | -
Cardiolipin hydrolase (periplasm, n-C16:0) | Cardiolipin (tetrahexadecanoyl, n-C16:0) + H2O => H+ + 1,2-dihexadecanoyl-sn-glycerol 3-phosphate + Phosphatidylglycerol (dihexadecanoyl, n-C16:0) | periplasm | - | - | -
Phospholipase A1 (phosphatidate, n-C16:0) (periplasm) | H2O + 1,2-dihexadecanoyl-sn-glycerol 3-phosphate => 2-hexadecanoyl-sn-glycerol 3-phosphate + Hexadecanoate (n-C16:0) | periplasm | 3.1.1.32 | - | -
Phospholipase A1 (phosphatidate, n-C14:0) (periplasm) | H2O + 1,2-ditetradecanoyl-sn-glycerol 3-phosphate => 2-tetradecanoyl-sn-glycerol 3-phosphate + Tetradecanoate (n-C14:0) | periplasm | 3.1.1.32 | - | -
Phospholipase A1 (phosphatidate, n-C18:0) (periplasm) | H2O + 1,2-dioctadecanoyl-sn-glycerol 3-phosphate => 2-octadecanoyl-sn-glycerol 3-phosphate + Octadecanoate (n-C18:0) | periplasm | 3.1.1.32 | - | -
Phospholipase A1 (phosphatidate, n-C18:1) (periplasm) | H2O + 1,2-dioctadec-11-enoyl-sn-glycerol 3-phosphate => 2-octadec-11-enoyl-sn-glycerol 3-phosphate + Octadecenoate (n-C18:1) | periplasm | - | - | -
Phospholipase A1 (phosphatidylethanolamine, n-C14:0) (periplasm) | H2O + Phosphatidylethanolamine (ditetradecanoyl, n-C14:0) => 2-Acyl-sn-glycero-3-phosphoethanolamine (n-C14:0) + H+ + Tetradecanoate (n-C14:0) | periplasm | - | - | -
Phospholipase A1 (phosphatidylethanolamine, n-C14:1) (periplasm) | H2O + Phosphatidylethanolamine (ditetradec-7-enoyl, n-C14:1) => 2-Acyl-sn-glycero-3-phosphoethanolamine (n-C14:1) + H+ + Tetradecenoate (n-C14:1) | periplasm | - | - | -
Phospholipase A1 (phosphatidylethanolamine, n-C16:0) (periplasm) | H2O + Phosphatidylethanolamine (dihexadecanoyl, n-C16:0) => 2-Acyl-sn-glycero-3-phosphoethanolamine (n-C16:0) + H+ + Hexadecanoate (n-C16:0) | periplasm | 3.1.1.32 | - | -
Phospholipase A1 (phosphatidylethanolamine, n-C18:0) (periplasm) | H2O + Phosphatidylethanolamine (dioctadecanoyl, n-C18:0) => 2-Acyl-sn-glycero-3-phosphoethanolamine (n-C18:0) + H+ + Octadecanoate (n-C18:0) | periplasm | 3.1.1.32 | - | -
Phospholipase A1 (phosphatidylethanolamine, n-C18:1) (periplasm) | H2O + Phosphatidylethanolamine (dioctadec-11-enoyl, n-C18:1) => 2-Acyl-sn-glycero-3-phosphoethanolamine (n-C18:1) + H+ + Octadecenoate (n-C18:1) | periplasm | - | - | -
Phospholipase A2 (phosphatidate, n-C12:0) (periplasm) | H2O + 1,2-didodecanoyl-sn-glycerol 3-phosphate => 1-dodecanoyl-sn-glycerol 3-phosphate + Dodecanoate (n-C12:0) + H+ | periplasm | 3.1.1.4 | - | -
Lysophospholipase L1 (2-acylglycerophosphotidate, n-C12:0) (periplasm) | 1-dodecanoyl-sn-glycerol 3-phosphate + H2O => Dodecanoate (n-C12:0) + Glycerol 3-phosphate + H+ | periplasm | 3.1.1.5 | - | -
Phospholipase A2 (phosphatidate, n-C16:1) (periplasm) | H2O + 1,2-dihexadec-9-enoyl-sn-glycerol 3-phosphate => 1-hexadec-9-enoyl-sn-glycerol 3-phosphate + H+ + Hexadecenoate (n-C16:1) | periplasm | - | - | -
Lysophospholipase L1 (2-acylglycerophosphotidate, n-C16:1) (periplasm) | 1-hexadec-9-enoyl-sn-glycerol 3-phosphate + H2O => Glycerol 3-phosphate + H+ + Hexadecenoate (n-C16:1) | periplasm | - | - | -
Sulfite reductase | 5 H+ + 3 NADH + Sulfite => 3 H2O + Hydrogen sulfide + 3 NAD+ | cytosol | - | - | -